# Glycerolipid metabolism - Pseudoalteromonas espejiana
KEGG pathway pea00561
Organism: Pseudoalteromonas espejiana (Prokaryotes > Bacteria > other Gammaproteobacteria > Pseudoalteromonas)
Projected from a reference pathway through KEGG orthologs, so not all of it need apply to this organism.
Class: Metabolism > Lipid metabolism

Reactions:
  sn-Glycerol 3-phosphate => 1-Acyl-sn-glycerol 3-phosphate. sn-Glycerol 3-phosphate + Acyl-CoA <=> 1-Acyl-sn-glycerol 3-phosphate + CoA (R00851, EC 2.3.1.15). Catalysed by glycerol-3-phosphate O-acyltransferase: plsB (PESP_a0181).
  1-Acyl-sn-glycerol 3-phosphate => Phosphatidate. Phosphatidate + CoA <=> 1-Acyl-sn-glycerol 3-phosphate + Acyl-CoA (R02241, EC 2.3.1.51). Catalysed by 1-acyl-sn-glycerol-3-phosphate acyltransferase: plsC (PESP_a0654).
  Glycerol => sn-Glycerol 3-phosphate. ATP + Glycerol <=> ADP + sn-Glycerol 3-phosphate (R00847, EC 2.7.1.30). Catalysed by glycerol kinase: glpK (PESP_a0253).
  Acyl phosphate + sn-Glycerol 3-phosphate => 1-Acyl-sn-glycerol 3-phosphate. Acyl phosphate + sn-Glycerol 3-phosphate <=> 1-Acyl-sn-glycerol 3-phosphate + Orthophosphate (R12241, EC 2.3.1.275). Catalysed by acyl phosphate:glycerol-3-phosphate acyltransferase: plsY (PESP_a0966).
  1,2-Diacyl-sn-glycerol => Phosphatidate. ATP + 1,2-Diacyl-sn-glycerol <=> ADP + Phosphatidate (R02240, EC 2.7.1.107). Catalysed by diacylglycerol kinase (ATP): dgkA (PESP_a3569).
  Digalactosyl-diacylglycerol => 1,2-Diacyl-3-beta-D-galactosyl-sn-glycerol. Digalactosyl-diacylglycerol + H2O <=> 1,2-Diacyl-3-beta-D-galactosyl-sn-glycerol + D-Galactose (R04470, EC 3.2.1.22). Catalysed by alpha-galactosidase: rafA (PESP_a0246).
  D-Glycerate => 3-Phospho-D-glycerate. ATP + D-Glycerate <=> ADP + 3-Phospho-D-glycerate (R01514, EC 2.7.1.31). Catalysed by D-glycerate 3-kinase: PESP_b0659.
  Glycerol <=> D-Glyceraldehyde. Glycerol + NADP+ <=> D-Glyceraldehyde + NADPH + H+ (R01041, EC 1.1.1.2). Catalysed by alcohol dehydrogenase (NADP+): yahK (PESP_a1096).
  Acyl-[acyl-carrier protein] => Acyl phosphate. Acyl-[acyl-carrier protein] + Orthophosphate <=> Acyl phosphate + Acyl-carrier protein (R12240, EC 2.3.1.274). Catalysed by phosphate acyltransferase: plsX (PESP_a1582).
